KBase model GCF_000023725.1: Pantothenate and CoA biosynthesis
Organism: Flavobacteriaceae bacterium 3519-10
9 reactions and 6 genes.
The model file names no subsystems; reactions are grouped by the subsystem or pathway that their identifiers have in BiGG, VMH, KEGG or MetaCyc, so a group may be only a fragment of its pathway.

reaction | equation | compartment | EC | gene rule | PMID
rxn06022_c0: [Acyl-carrier-protein] 4'-pantetheine-phosphohydrolase | H2O + ACP <-> 2 H+ + Phosphopantetheine + apo-ACP | cytosol | 3.1.4.14 | FIC_RS01230 | -
rxn02175_c0: ATP:pantetheine-4'-phosphate adenylyltransferase | ATP + Phosphopantetheine <-> PPi + Dephospho-CoA | cytosol | 2.7.7.3 | FIC_RS10810 | -
rxn00100_c0: ATP:dephospho-CoA 3'-phosphotransferase | ATP + Dephospho-CoA -> ADP + CoA + H+ | cytosol | 2.7.1.24 | FIC_RS10920 | -
rxn12510_c0: ATP:pantothenate 4'-phosphotransferase | ATP + PAN <-> ADP + H+ + 4-phosphopantothenate | cytosol | 2.7.1.33 | FIC_RS00525 | -
rxn09177_c0: (R)-4'-Phosphopantothenate:L-cysteine ligase | CTP + L-Cysteine + 4-phosphopantothenate -> PPi + CMP + 2 H+ + (R)-4'-Phosphopantothenoyl-L-cysteine | cytosol | 6.3.2.5 | FIC_RS00325 | -
rxn02341_c0: N-[(R)-4'-Phosphopantothenoyl]-L-cysteine carboxy-lyase | H+ + (R)-4'-Phosphopantothenoyl-L-cysteine -> CO2 + Phosphopantetheine | cytosol | 4.1.1.36 | FIC_RS00325 | -
rxn12512_c0: (R)-4'-Phosphopantothenate:L-cysteine ligase | ATP + L-Cysteine + 4-phosphopantothenate -> PPi + AMP + 2 H+ + (R)-4'-Phosphopantothenoyl-L-cysteine | cytosol | 6.3.2.5, 6.3.2.51 | FIC_RS00325 | -
rxn00912_c0: 5,10-Methylenetetrahydrofolate:3-methyl-2-oxobutanoate hydroxymethyltransferase | H2O + 3-Methyl-2-oxobutanoate + 5-10-Methylenetetrahydrofolate <-> Tetrahydrofolate + 2-Dehydropantoate | cytosol | 2.1.2.11 | FIC_RS00725 | -
rxn01790_c0: (R)-Pantoate:NADP+ 2-oxidoreductase | NADPH + H+ + 2-Dehydropantoate -> NADP + Pantoate | cytosol | 1.1.1.169 | - | -

Genes: FIC_RS00325, FIC_RS10920, FIC_RS10810, FIC_RS01230, FIC_RS00525, FIC_RS00725